A KEGG organism pathway
Organism: Marinobacter psychrophilus (Prokaryotes > Bacteria > other Gammaproteobacteria > Marinobacter)
Genes are placed on KEGG's reference pathway by orthology. The organism may not use every step.

Reaction sequence 1:
1) L-Leucine <=> 4-Methyl-2-oxopentanoate. L-Leucine + 2-Oxoglutarate <=> 4-Methyl-2-oxopentanoate + L-Glutamate (R01090, EC 2.6.1.42). Catalysed by branched-chain amino acid aminotransferase: ABA45_03420.
2) 4-Methyl-2-oxopentanoate + Enzyme N6-(lipoyl)lysine => [Dihydrolipoyllysine-residue (2-methylpropanoyl)transferase] S-(3-methylbutanoyl)dihydrolipoyllysine. 4-Methyl-2-oxopentanoate + Thiamin diphosphate <=> 3-Methyl-1-hydroxybutyl-ThPP + CO2 (R07601, EC 1.2.4.4). Catalysed by 2-oxoisovalerate dehydrogenase E1 component subunit alpha: ABA45_13510; 2-oxoisovalerate dehydrogenase E1 component subunit beta: ABA45_13515. Then: 3-Methyl-1-hydroxybutyl-ThPP + Enzyme N6-(lipoyl)lysine <=> [Dihydrolipoyllysine-residue (2-methylpropanoyl)transferase] S-(3-methylbutanoyl)dihydrolipoyllysine + Thiamin diphosphate (R07602, EC 1.2.4.4). Catalysed by 2-oxoisovalerate dehydrogenase E1 component subunit alpha: ABA45_13510; 2-oxoisovalerate dehydrogenase E1 component subunit beta: ABA45_13515.
3) [Dihydrolipoyllysine-residue (2-methylpropanoyl)transferase] S-(3-methylbutanoyl)dihydrolipoyllysine => 3-Methylbutanoyl-CoA + Enzyme N6-(dihydrolipoyl)lysine. 3-Methylbutanoyl-CoA + Enzyme N6-(dihydrolipoyl)lysine <=> CoA + [Dihydrolipoyllysine-residue (2-methylpropanoyl)transferase] S-(3-methylbutanoyl)dihydrolipoyllysine (R04097, EC 2.3.1.168). Catalysed by 2-oxoisovalerate dehydrogenase E2 component (dihydrolipoyl transacylase): ABA45_13520.
4) Enzyme N6-(dihydrolipoyl)lysine => Enzyme N6-(lipoyl)lysine. Enzyme N6-(dihydrolipoyl)lysine + NAD+ <=> Enzyme N6-(lipoyl)lysine + NADH + H+ (R07618, EC 1.8.1.4). Catalysed by dihydrolipoyl dehydrogenase: ABA45_08180, ABA45_16485.
5) From the product of step 3: 3-Methylbutanoyl-CoA => 3-Methylcrotonyl-CoA. 3-Methylbutanoyl-CoA + FAD <=> 3-Methylcrotonyl-CoA + FADH2 (R04095, EC 1.3.8.4, 1.3.8.7). Catalysed by acyl-CoA dehydrogenase: ABA45_10665, ABA45_12385, ABA45_15115; isovaleryl-CoA dehydrogenase: ABA45_12140.
6) 3-Methylcrotonyl-CoA => 3-Methylglutaconyl-CoA. ATP + 3-Methylcrotonyl-CoA + HCO3- <=> ADP + Orthophosphate + 3-Methylglutaconyl-CoA (R04138, EC 6.4.1.4). Catalysed by 3-methylcrotonyl-CoA carboxylase alpha subunit: ABA45_12155; 3-methylcrotonyl-CoA carboxylase beta subunit: ABA45_12145.
7) 3-Methylglutaconyl-CoA <=> (S)-3-Hydroxy-3-methylglutaryl-CoA. (S)-3-Hydroxy-3-methylglutaryl-CoA <=> 3-Methylglutaconyl-CoA + H2O (R02085, EC 4.2.1.18). Catalysed by methylglutaconyl-CoA hydratase: ABA45_12150.
8) (S)-3-Hydroxy-3-methylglutaryl-CoA => Acetoacetate. (S)-3-Hydroxy-3-methylglutaryl-CoA <=> Acetyl-CoA + Acetoacetate (R01360, EC 4.1.3.4). Catalysed by hydroxymethylglutaryl-CoA lyase: ABA45_12160.

Further reactions:
3-Methyl-2-oxobutanoic acid + Thiamin diphosphate => 2-Methyl-1-hydroxypropyl-ThPP. 3-Methyl-2-oxobutanoic acid + Thiamin diphosphate <=> 2-Methyl-1-hydroxypropyl-ThPP + CO2 (R07599, EC 1.2.4.4). Catalysed by 2-oxoisovalerate dehydrogenase E1 component subunit alpha: ABA45_13510; 2-oxoisovalerate dehydrogenase E1 component subunit beta: ABA45_13515.
2-Methyl-1-hydroxypropyl-ThPP + Enzyme N6-(lipoyl)lysine <=> [Dihydrolipoyllysine-residue (2-methylpropanoyl)transferase] S-(2-methylpropanoyl)dihydrolipoyllysine + Thiamin diphosphate (R07600, EC 1.2.4.4). Catalysed by 2-oxoisovalerate dehydrogenase E1 component subunit alpha: ABA45_13510; 2-oxoisovalerate dehydrogenase E1 component subunit beta: ABA45_13515.
(S)-3-Methyl-2-oxopentanoic acid + Thiamin diphosphate => 2-Methyl-1-hydroxybutyl-ThPP. (S)-3-Methyl-2-oxopentanoic acid + Thiamin diphosphate <=> 2-Methyl-1-hydroxybutyl-ThPP + CO2 (R07603, EC 1.2.4.4). Catalysed by 2-oxoisovalerate dehydrogenase E1 component subunit alpha: ABA45_13510; 2-oxoisovalerate dehydrogenase E1 component subunit beta: ABA45_13515.
Enzyme N6-(lipoyl)lysine + 2-Methyl-1-hydroxybutyl-ThPP => [Dihydrolipoyllysine-residue (2-methylpropanoyl)transferase] S-(2-methylbutanoyl)dihydrolipoyllysine + Thiamin diphosphate. 2-Methyl-1-hydroxybutyl-ThPP + Enzyme N6-(lipoyl)lysine <=> [Dihydrolipoyllysine-residue (2-methylpropanoyl)transferase] S-(2-methylbutanoyl)dihydrolipoyllysine + Thiamin diphosphate (R07604, EC 1.2.4.4). Catalysed by 2-oxoisovalerate dehydrogenase E1 component subunit alpha: ABA45_13510; 2-oxoisovalerate dehydrogenase E1 component subunit beta: ABA45_13515.
[Dihydrolipoyllysine-residue (2-methylpropanoyl)transferase] S-(2-methylbutanoyl)dihydrolipoyllysine => (S)-2-Methylbutanoyl-CoA + Enzyme N6-(dihydrolipoyl)lysine. (S)-2-Methylbutanoyl-CoA + Enzyme N6-(dihydrolipoyl)lysine <=> CoA + [Dihydrolipoyllysine-residue (2-methylpropanoyl)transferase] S-(2-methylbutanoyl)dihydrolipoyllysine (R03174, EC 2.3.1.168). Catalysed by 2-oxoisovalerate dehydrogenase E2 component (dihydrolipoyl transacylase): ABA45_13520.
(S)-2-Methylbutanoyl-CoA => 2-Methylbut-2-enoyl-CoA. (S)-2-Methylbutanoyl-CoA + Acceptor <=> 2-Methylbut-2-enoyl-CoA + Reduced acceptor (R03172, EC 1.3.8.7). Catalysed by acyl-CoA dehydrogenase: ABA45_10665, ABA45_12385, ABA45_15115.
2-Methylbut-2-enoyl-CoA => (2S,3S)-3-Hydroxy-2-methylbutanoyl-CoA. (2S,3S)-3-Hydroxy-2-methylbutanoyl-CoA <=> 2-Methylbut-2-enoyl-CoA + H2O (R04204, EC 4.2.1.17). Catalysed by enoyl-CoA hydratase: ABA45_15595; 3-hydroxyacyl-CoA dehydrogenase / enoyl-CoA hydratase / 3-hydroxybutyryl-CoA epimerase / enoyl-CoA isomerase: fadB (ABA45_08125).
(2S,3S)-3-Hydroxy-2-methylbutanoyl-CoA <=> 2-Methylacetoacetyl-CoA. (2S,3S)-3-Hydroxy-2-methylbutanoyl-CoA + NAD+ <=> 2-Methylacetoacetyl-CoA + NADH + H+ (R04203, EC 1.1.1.35). Catalysed by 3-hydroxyacyl-CoA dehydrogenase / enoyl-CoA hydratase / 3-hydroxybutyryl-CoA epimerase / enoyl-CoA isomerase: fadB.
2-Methylacetoacetyl-CoA => Propanoyl-CoA + Acetyl-CoA. Propanoyl-CoA + Acetyl-CoA <=> CoA + 2-Methylacetoacetyl-CoA (R00927, EC 2.3.1.16). Catalysed by acetyl-CoA acyltransferase: fadA (ABA45_08130), ABA45_15030.
Acetyl-CoA <=> Acetoacetyl-CoA. 2 Acetyl-CoA <=> CoA + Acetoacetyl-CoA (R00238, EC 2.3.1.16, 2.3.1.9). Catalysed by acetyl-CoA C-acetyltransferase: ABA45_12120, ABA45_12640, ABA45_15265; acetyl-CoA acyltransferase: fadA, ABA45_15030.
[Dihydrolipoyllysine-residue (2-methylpropanoyl)transferase] S-(2-methylpropanoyl)dihydrolipoyllysine => 2-Methylpropanoyl-CoA + Enzyme N6-(dihydrolipoyl)lysine. 2-Methylpropanoyl-CoA + Enzyme N6-(dihydrolipoyl)lysine <=> CoA + [Dihydrolipoyllysine-residue (2-methylpropanoyl)transferase] S-(2-methylpropanoyl)dihydrolipoyllysine (R02662, EC 2.3.1.168). Catalysed by 2-oxoisovalerate dehydrogenase E2 component (dihydrolipoyl transacylase): ABA45_13520.
2-Methylpropanoyl-CoA => 2-Methylprop-2-enoyl-CoA. 2-Methylpropanoyl-CoA + Acceptor <=> 2-Methylprop-2-enoyl-CoA + Reduced acceptor (R02661, EC 1.3.8.7). Catalysed by acyl-CoA dehydrogenase: ABA45_10665, ABA45_12385, ABA45_15115.
2-Methylprop-2-enoyl-CoA => (S)-3-Hydroxyisobutyryl-CoA. 2-Methylprop-2-enoyl-CoA + H2O <=> (S)-3-Hydroxyisobutyryl-CoA (R04224, EC 4.2.1.17). Catalysed by enoyl-CoA hydratase: ABA45_15595; 3-hydroxyacyl-CoA dehydrogenase / enoyl-CoA hydratase / 3-hydroxybutyryl-CoA epimerase / enoyl-CoA isomerase: fadB.
(S)-3-Hydroxyisobutyrate <=> (S)-Methylmalonate semialdehyde. (S)-3-Hydroxyisobutyrate + NAD+ <=> (S)-Methylmalonate semialdehyde + NADH + H+ (R05066, EC 1.1.1.31). Catalysed by 3-hydroxyisobutyrate dehydrogenase: ABA45_12240.
(S)-Methylmalonate semialdehyde => Methylmalonate. (S)-Methylmalonate semialdehyde + NAD+ + H2O <=> Methylmalonate + NADH + H+ (R03869, EC 1.2.1.3). Catalysed by aldehyde dehydrogenase (NAD+): ABA45_14505.
3-Methylcrotonyl-CoA <=> 3-Hydroxyisovaleryl-CoA. 3-Hydroxyisovaleryl-CoA <=> 3-Methylcrotonyl-CoA + H2O (R04137, EC 4.2.1.17). Catalysed by enoyl-CoA hydratase: ABA45_15595; 3-hydroxyacyl-CoA dehydrogenase / enoyl-CoA hydratase / 3-hydroxybutyryl-CoA epimerase / enoyl-CoA isomerase: fadB.
Acetoacetate => Acetoacetyl-CoA. ATP + Acetoacetate + CoA <=> AMP + Diphosphate + Acetoacetyl-CoA (R01357, EC 6.2.1.16). Catalysed by acetoacetyl-CoA synthetase: ABA45_00410.
L-Valine <=> 3-Methyl-2-oxobutanoic acid. L-Valine + 2-Oxoglutarate <=> 3-Methyl-2-oxobutanoic acid + L-Glutamate (R01214, EC 2.6.1.42). Catalysed by branched-chain amino acid aminotransferase: ABA45_03420.
2-Methyl-3-oxopropanoate => Propanoyl-CoA. 2-Methyl-3-oxopropanoate + CoA + NAD+ <=> Propanoyl-CoA + CO2 + NADH + H+ (R00922, EC 1.2.1.27). Catalysed by malonate-semialdehyde dehydrogenase (acetylating) / methylmalonate-semialdehyde dehydrogenase: ABA45_12260, ABA45_16185.
L-Isoleucine <=> (S)-3-Methyl-2-oxopentanoic acid. L-Isoleucine + 2-Oxoglutarate <=> (S)-3-Methyl-2-oxopentanoic acid + L-Glutamate (R02199, EC 2.6.1.42). Catalysed by branched-chain amino acid aminotransferase: ABA45_03420.
L-3-Aminoisobutanoate <=> (S)-Methylmalonate semialdehyde. L-3-Aminoisobutanoate + 2-Oxoglutarate <=> (S)-Methylmalonate semialdehyde + L-Glutamate (R04188, EC 2.6.1.22). Catalysed by 4-aminobutyrate aminotransferase / (S)-3-amino-2-methylpropionate transaminase / 5-aminovalerate transaminase: ABA45_00035, ABA45_01835.

This pathway is Valine, leucine and isoleucine degradation - Marinobacter psychrophilus.
KEGG pathway mpq00280
Class: Metabolism > Amino acid metabolism

Modules complete in this genome:
Leucine degradation, leucine => acetoacetate + acetyl-CoA (M00036)
